EMBL GEMs Marinobacter salarius R9SW1: PHAs Metabolism
Organism: Marinobacter salarius R9SW1
10 reactions and 1 gene.
The model file names no subsystems; reactions are grouped by the subsystem or pathway that their identifiers have in BiGG, VMH, KEGG or MetaCyc, so a group may be only a fragment of its pathway.

1. 3 Hydroxyacyl ACPCoA Transacylase
   (R)-3-Hydroxydecanoyl-[acyl-carrier protein] + CoA ⇌ Acyl carrier protein + (R)-Hydroxydecanoyl-CoA  (cytosol)

2. 3 Hydroxyacyl ACPCoA Transacylase
   (R)-3-Hydroxydodecanoyl-[acyl-carrier protein] + CoA ⇌ Acyl carrier protein + (R)-3-Hydroxydodecanoyl-CoA  (cytosol)

3. 3 Hydroxyacyl ACPCoA Transacylase
   (R)-3-Hydroxytetradecanoyl-[acyl-carrier protein] + CoA ⇌ Acyl carrier protein + (R)-3-hydroxytetradecanoyl-coa  (cytosol)

4. 3 Hydroxyacyl ACPCoA Transacylase
   (R)-3-Hydroxyhexanoyl-[acyl-carrier protein] + CoA ⇌ Acyl carrier protein + (R)-Hydroxyhexanoyl-CoA  (cytosol)

5. 3 Hydroxyacyl ACPCoA Transacylase
   (R)-3-Hydroxyoctanoyl-[acyl-carrier protein] + CoA ⇌ Acyl carrier protein + (R)-Hydroxyoctanoyl-CoA  (cytosol)

6. 3R  3 Hydroxyacyl CoANADP oxidoreductase, EC 1.1.1.36
   3-Oxooctanoyl-CoA + H+ + NADPH ⇌ NADP+ + (R)-Hydroxyoctanoyl-CoA  (cytosol)
   Genes: WP_041333768.1

7. 3R  3 Hydroxyacyl CoANADP oxidoreductase, EC 1.1.1.36
   3-Oxohexanoyl-CoA + H+ + NADPH ⇌ NADP+ + (R)-Hydroxyhexanoyl-CoA  (cytosol)
   Genes: WP_041333768.1

8. 3R  3 Hydroxyacyl CoANADP oxidoreductase, EC 1.1.1.36
   3-Oxotetradecanoyl-CoA + H+ + NADPH ⇌ NADP+ + (R)-3-hydroxytetradecanoyl-coa  (cytosol)
   Genes: WP_041333768.1

9. R  Hydroxyacyl CoANADP oxidoreductase
   3-Oxododecanoyl-CoA + H+ + NADPH ⇌ NADP+ + (R)-3-Hydroxydodecanoyl-CoA  (cytosol)
   Genes: WP_041333768.1

10. 3R  3 Hydroxyacyl CoANADP oxidoreductase, EC 1.1.1.36
   3-Oxodecanoyl-CoA + H+ + NADPH ⇌ NADP+ + (R)-Hydroxydecanoyl-CoA  (cytosol)
   Genes: WP_041333768.1